# Atrazine degradation - Methylovorus sp. MP688
KEGG pathway mep00791
Organism: Methylovorus sp. MP688 (Prokaryotes > Bacteria > Betaproteobacteria > Methylovorus)
Genes are placed on KEGG's reference pathway by orthology. The organism may not use every step.
Class: Metabolism > Xenobiotics biodegradation and metabolism

## Reactions
Urea => CO2. Urea + H2O <=> CO2 + 2 Ammonia (R00131, EC 3.5.1.5). Catalysed by urease subunit alpha: ureC (MPQ_0741); urease subunit beta: ureB (MPQ_0740); urease subunit gamma: ureA (MPQ_0739).
Urea => Urea-1-carboxylate. ATP + Urea + HCO3- <=> ADP + Orthophosphate + Urea-1-carboxylate (R00774, EC 6.3.4.6). Catalysed by urea/guanidine carboxylase: MPQ_0992.
Urea-1-carboxylate => CO2. Urea-1-carboxylate + H2O <=> 2 CO2 + 2 Ammonia (R00005, EC 3.5.1.54). Catalysed by allophanate hydrolase: gatA (MPQ_0993).
Urea => HCO3-. Urea + 2 H2O <=> HCO3- + 2 Ammonia (R13420, EC 3.5.1.5). Catalysed by urease subunit alpha: ureC; urease subunit beta: ureB; urease subunit gamma: ureA.
ATP + Guanidine + HCO3- <=> ADP + Orthophosphate + Carboxyguanidine (R13626, EC 6.3.4.26). Catalysed by urea/guanidine carboxylase: MPQ_0992.
